3-deoxy-D-manno-octulosonate biosynthesis in Mesoflavibacter zeaxanthinifaciens subsp. sabulilitoris

Class: Carbohydrate biosynthesis. Proteins placed by automatic annotation (unreviewed entries).

Sub-pathway: 3-deoxy-D-manno-octulosonate from D-ribulose 5-phosphate
Step 2 of 3: 3-deoxy-8-phosphooctulonate synthase (EC 2.5.1.55). Genes: C7H61_08620 (A0A2T1NBV2)
  D-arabinose 5-phosphate + phosphoenolpyruvate + H2O = 3-deoxy-alpha-D-manno-2-octulosonate-8-phosphate + phosphate [RHEA:14053]
